Pathway: Pantothenate and CoA biosynthesis - Molothrus ater (brown-headed cowbird)
KEGG pathway mate00770
Organism: Molothrus ater (brown-headed cowbird) (Eukaryotes > Animals > Birds > Passeriformes)
The steps and any description are KEGG's general ones. This genome's genes are matched to them by orthology.
Only part of this genome's gene assignments is listed here.
Class: Metabolism > Metabolism of cofactors and vitamins

Reactions
* (R)-4'-Phosphopantothenoyl-L-cysteine => Pantetheine 4'-phosphate. (R)-4'-Phosphopantothenoyl-L-cysteine <=> Pantetheine 4'-phosphate + CO2 (R03269, EC 4.1.1.36). Catalysed by phosphopantothenoylcysteine decarboxylase: PPCDC (118690810).
* L-Valine <=> 3-Methyl-2-oxobutanoic acid. L-Valine + 2-Oxoglutarate <=> 3-Methyl-2-oxobutanoic acid + L-Glutamate (R01214, EC 2.6.1.42). Catalysed by branched-chain amino acid aminotransferase: BCAT1 (118697848).
* Pantothenate => D-4'-Phosphopantothenate. ATP + Pantothenate <=> ADP + D-4'-Phosphopantothenate (R03018, EC 2.7.1.33). Catalysed by type II pantothenate kinase: PANK2 (118686147), PANK1 (118688076), PANK3 (118691926).
* Pantetheine 4'-phosphate <=> Dephospho-CoA. Dephospho-CoA + H2O <=> Pantetheine 4'-phosphate + AMP (R03036, EC 3.6.1.9). Catalysed by ectonucleotide pyrophosphatase/phosphodiesterase family member 1/3: 118700172.
* CoA + Apo-[acyl-carrier protein] => Acyl-carrier protein + Adenosine 3',5'-bisphosphate. CoA + Apo-[acyl-carrier protein] <=> Adenosine 3',5'-bisphosphate + Acyl-carrier protein (R01625, EC 2.7.8.-). Catalysed by 4'-phosphopantetheinyl transferase: AASDHPPT (118691924).
* 5,6-Dihydrouracil <=> Uracil. 5,6-Dihydrouracil + NADP+ <=> Uracil + NADPH + H+ (R00978, EC 1.3.1.2). Catalysed by dihydropyrimidine dehydrogenase (NADP+): DPYD (118689401).
* 3-Ureidopropionate => beta-Alanine. 3-Ureidopropionate + H2O <=> beta-Alanine + CO2 + Ammonia (R00905, EC 3.5.1.6). Catalysed by beta-ureidopropionase: UPB1 (118692903).
* Pantetheine => Pantetheine 4'-phosphate. ATP + Pantetheine <=> ADP + Pantetheine 4'-phosphate (R02971, EC 2.7.1.33). Catalysed by type II pantothenate kinase: PANK2, PANK1, PANK3.
* N-((R)-Pantothenoyl)-L-cysteine => (R)-4'-Phosphopantothenoyl-L-cysteine. ATP + N-((R)-Pantothenoyl)-L-cysteine <=> ADP + (R)-4'-Phosphopantothenoyl-L-cysteine (R04391, EC 2.7.1.33). Catalysed by type II pantothenate kinase: PANK2, PANK1, PANK3.
